Organism: Mycolicibacterium hippocampi. Proteins placed by automatic annotation (unreviewed entries).

Sub-pathway: menaquinol from 1,4-dihydroxy-2-naphthoate
Step 1 of 2: 1,4-dihydroxy-2-naphthoate polyprenyltransferase (EC 2.5.1.74). Genes: menA (MHIP_17670, A0A7I9ZJY3), menA (HLY00_5209, A0A850PW86)
  an all-trans-polyprenyl diphosphate + 1,4-dihydroxy-2-naphthoate + H(+) = a 2-demethylmenaquinol + CO2 + diphosphate [RHEA:26478]
Step 2 of 2: demethylmenaquinone methyltransferase (EC 2.1.1.163). Genes: menG (MHIP_18400, A0A7I9ZKX8), menG (HLY00_5270, A0A850PRX1)
  a 2-demethylmenaquinol + S-adenosyl-L-methionine = a menaquinol + S-adenosyl-L-homocysteine + H(+) [RHEA:42640]

Not placed at a step:
Member: o-succinylbenzoate synthase (EC 4.2.1.113). Genes: menC_1 (MHIP_18280, A0A7I9ZK07), menC (HLY00_5259, A0A850PWD5)
  (1R,6R)-6-hydroxy-2-succinyl-cyclohexa-2,4-diene-1-carboxylate = 2-succinylbenzoate + H2O [RHEA:10196]
Member: 2-succinyl-5-enolpyruvyl-6-hydroxy-3-cyclohexene-1-carboxylic-acid synthase (EC 2.2.1.9). Genes: menD (MHIP_18320, A0A7I9ZKL8), menD (HLY00_5263, A0A850PSH7)
  isochorismate + 2-oxoglutarate + H(+) = 5-enolpyruvoyl-6-hydroxy-2-succinyl-cyclohex-3-ene-1-carboxylate + CO2 [RHEA:25593]
Member: 1,4-dihydroxy-2-naphthoyl-CoA synthase (EC 4.1.3.36). Genes: menB (MHIP_17900, A0A7I9ZKS1), menB (HLY00_5235, A0A850PXT5)
  2-succinylbenzoyl-CoA + H(+) = 1,4-dihydroxy-2-naphthoyl-CoA + H2O [RHEA:26562]

Pathway: menaquinone biosynthesis (quinol/quinone metabolism) in Mycolicibacterium hippocampi.
